L-proline degradation into L-glutamate in Galerina marginata CBS 339.88

Class: Amino-acid degradation. Proteins placed by automatic annotation (unreviewed entries).

Sub-pathway: L-glutamate from L-proline
Step 2 of 2: L-glutamate gamma-semialdehyde dehydrogenase (EC 1.2.1.88). Genes: GALMADRAFT_236909 (A0A067TW94)
  L-glutamate 5-semialdehyde + NAD(+) + H2O = L-glutamate + NADH + 2 H(+) [RHEA:30235]
